Sulfur relay system - Marivirga harenae
KEGG pathway mhaa04122
Organism: Marivirga harenae (Prokaryotes > Bacteria > Bacteroidota > Marivirga)
The steps and any description are KEGG's general ones. This genome's genes are matched to them by orthology.
Class: Genetic Information Processing > Folding, sorting and degradation

Ubiquitin and ubiquitin-like proteins (Ubls) are signalling messengers that control many cellular functions, such as cell proliferation, apoptosis, and DNA repair. It is suggested that Ub-protein modification evolved from prokaryotic sulfurtransfer systems. Molybdenum cofactor (Moco) and thiamin are sulfur-containing cofactors whose biosynthesis includes a key sulfur transfer step that uses unique sulfur carrier proteins, MoaD and ThiS. Ubiquitin, MoaD, and ThiS are all structurally related proteins whose C-termini are activated through adenylation by homologous E1-like enzymes. s2T biosynthesis may share similar chemistry with Moco and thiamin synthesis. In Saccharomyces cerevisiae, Urm1 and Uba4 function as part of a ubl protein conjugation system, though they have sequence homology to bacterial sulfur-transfer enzymes and the ability to function in sulfur transfer.

Interactions and regulation (reference wiring, genes placed by orthology):
* Key: -> activation, -| inhibition, => induced expression, =| repressed expression, --- binding, -+- dissociation, ..> indirect effect, -/- lost interaction, ... state change.
* Q3Y49_04410 [iscS] -> Q3Y49_01110 [TST]
* Q3Y49_01135 [moaD] --- Q3Y49_01140 [moeZR]
* Q3Y49_01135 [moaD] -> Q3Y49_01145 [MOCS2B]
* Q3Y49_04410 [iscS] -> Q3Y49_01140 [moeZR]

Genes:
* Q3Y49_04410: cysteine desulfurase family protein [K04487; EC 2.8.1.7]
* Q3Y49_01110: sulfurtransferase [K01011; EC 2.8.1.1, 2.8.1.2]
* mnmA (Q3Y49_15710): tRNA 2-thiouridine(34) synthase MnmA [K00566; EC 2.8.1.13]
* Q3Y49_01145: molybdenum cofactor biosynthesis protein MoaE [K03635; EC 2.8.1.12]
* moaA (Q3Y49_01155): GTP 3',8-cyclase MoaA [K03639; EC 4.1.99.22]
* Q3Y49_01135: MoaD/ThiS family protein [K03636]
* Q3Y49_01140: HesA/MoeB/ThiF family protein [K21147; EC 2.7.7.80, 2.7.7.-, 2.8.1.11, 2.8.1.-]
